Gluconeogenesis in Steroidobacter agaridevorans

Class: Carbohydrate biosynthesis. Proteins placed by automatic annotation (unreviewed entries).

Member: phosphoenolpyruvate carboxykinase (GTP) (EC 4.1.1.32). Genes: pckG (GCM10011487_27180, A0A829YD08)
  oxaloacetate + GTP = phosphoenolpyruvate + GDP + CO2 [RHEA:10388]
Member: pyruvate, water dikinase (EC 2.7.9.2). Genes: ppsA (GCM10011487_45550, A0A829YGF1)
  pyruvate + ATP + H2O = phosphoenolpyruvate + AMP + phosphate + 2 H(+) [RHEA:11364]
Member: glucose-6-phosphate isomerase (EC 5.3.1.9). Genes: pgi (GCM10011487_40030, A0A829YGF6)
  alpha-D-glucose 6-phosphate = beta-D-fructose 6-phosphate [RHEA:11816]
Member: triose-phosphate isomerase (EC 5.3.1.1). Genes: tpiA (GCM10011487_68630, A0A829YPZ2)
  D-glyceraldehyde 3-phosphate = dihydroxyacetone phosphate [RHEA:18585]
Member: pyruvate carboxylase (EC 6.4.1.1). Genes: GCM10011487_29280 (A0A829YDL6)
  hydrogencarbonate + pyruvate + ATP = oxaloacetate + ADP + phosphate + H(+) [RHEA:20844]
